Organism: Bison bison bison. Proteins placed by automatic annotation (unreviewed entries).

Sub-pathway: phosphatidylcholine from phosphocholine
Step 1 of 2: choline-phosphate cytidylyltransferase (EC 2.7.7.15). Genes: PCYT1A (A0A6P3H0W2), LOC105001741 (A0A6P3IY40)
  phosphocholine + CTP + H(+) = CDP-choline + diphosphate [RHEA:18997]

Not placed at a step:
Member: phosphatidylethanolamine N-methyltransferase (EC 2.1.1.17); phosphatidyl-N-methylethanolamine N-methyltransferase (EC 2.1.1.71). Genes: PEMT (A0A6P3HDY8)
  a 1,2-diacyl-sn-glycero-3-phosphoethanolamine + S-adenosyl-L-methionine = a 1,2-diacyl-sn-glycero-3-phospho-N-methylethanolamine + S-adenosyl-L-homocysteine + H(+) [RHEA:11164]
  a 1,2-diacyl-sn-glycero-3-phospho-N,N-dimethylethanolamine + S-adenosyl-L-methionine = a 1,2-diacyl-sn-glycero-3-phosphocholine + S-adenosyl-L-homocysteine + H(+) [RHEA:32739]
  a 1,2-diacyl-sn-glycero-3-phospho-N-methylethanolamine + S-adenosyl-L-methionine = a 1,2-diacyl-sn-glycero-3-phospho-N,N-dimethylethanolamine + S-adenosyl-L-homocysteine + H(+) [RHEA:32735]
Other members. Genes: PEMT (A0A6P3HP94)

Pathway: phosphatidylcholine biosynthesis (phospholipid metabolism) in Bison bison bison.
